L-phenylalanine degradation in Akanthomyces lecanii

Class: Amino-acid degradation. Proteins placed by automatic annotation (unreviewed entries).

Sub-pathway: acetoacetate and fumarate from L-phenylalanine
Step 6 of 6: fumarylacetoacetase (EC 3.7.1.2). Genes: LLEC1_01627 (A0A179IHD5)
  4-fumarylacetoacetate + H2O = acetoacetate + fumarate + H(+) [RHEA:10244]

Not placed at a step:
Other members. Genes: LLEC1_08202 (A0A179HZY5), LLEC1_01028 (A0A179I390), LLEC1_06148 (A0A179IIY5)
